Protein modification > lipidation > glycophosphatidylinositol (GPI) anchor addition > GPI pre-assembly > phosphodiesterase (PIG-O)
Oryza sativa Kitaake, MapMan bin assignment (PLAZA 5.0)

Identifier: 18.3.4.1.8
Parent bin: Protein modification > lipidation > glycophosphatidylinositol (GPI) anchor addition > GPI pre-assembly

Genes assigned to this bin (1):
- OsKitaake10g037200
